Rat-GEM: Chondroitin / heparan sulfate biosynthesis
Organism: Rattus norvegicus
45 reactions and 43 genes.

1. protein xylosyltransferase ([protein]-L-serine), EC 2.4.2.26
   [protein]-L-serine + UDP-xylose => H+ + UDP + Xyl-L-Ser-[protein]  (endoplasmic reticulum)
   Genes: Xylt2 or Xylt1

2. beta-1,4-galactosyltransferase (UDP-galactose), EC 2.4.1.133
   UDP-galactose + Xyl-L-Ser-[protein] => Gal-Xyl-L-Ser-[protein] + H+ + UDP  (Golgi apparatus)
   Genes: B4galt7

3. beta-1,3-galactosyltransferase (Gal-Xyl-L-Ser-[protein]), EC 2.4.1.134
   Gal-Xyl-L-Ser-[protein] + UDP-galactose => Gal2-Xyl-L-Ser-[protein] + H+ + UDP  (Golgi apparatus)
   Genes: B3galt6

4. beta-1,3-glucuronyltransferase (Gal2-Xyl-L-Ser-[protein]), EC 2.4.1.135
   Gal2-Xyl-L-Ser-[protein] + UDP-glucuronate => 3-beta-D-glucuronosyl-3-beta-D-galactosyl-4-beta-D-galactosyl-O-beta-D-xylosylprotein + H+ + UDP  (Golgi apparatus)
   Genes: B3gat1 or B3gat2 or B3gat3

5. glucuronylgalactosylproteoglycan 4-beta-N-acetylgalactosaminyltransferase, EC 2.4.1.174
   3-beta-D-glucuronosyl-3-beta-D-galactosyl-4-beta-D-galactosyl-O-beta-D-xylosylprotein + UDP-N-acetyl-D-galactosamine => chondroitin sulfate precursor (GalNAc-GlcA-(Gal)2-Xyl-L-Ser (protein)) + H+ + UDP  (Golgi apparatus)
   Genes: Csgalnact1 or Csgalnact2

6. chondroitin 4-sulfotransferase, EC 2.8.2.5, 2.8.2.35
   chondroitin sulfate precursor (GalNAc-GlcA-(Gal)2-Xyl-L-Ser (protein)) + 2 PAPS => chondroitin sulfate A (GalNAc4S-GlcA), B (IdoA2S-GalNAc4S), and E (GalNAc4,6diS-GlcA), precursor 1 + 2 H+ + 2 PAP  (Golgi apparatus)
   Genes: Chst12 or Chst14 or Chst11 or Chst13

7. carbohydrate sulfotransferase, EC 2.8.2.17
   chondroitin sulfate A (GalNAc4S-GlcA), B (IdoA2S-GalNAc4S), and E (GalNAc4,6diS-GlcA), precursor 1 + 2 PAPS => chondroitin sulfate E (GalNAc4,6diS-GlcA), precursor 2 + 2 H+ + 2 PAP  (Golgi apparatus)
   Genes: Chst7

8. glucuronosyl-N-acetylgalactosaminyl-proteoglycan 4-beta-N-acetylgalactosaminyltransferase, EC 2.4.1.175, 2.4.1.226
   chondroitin sulfate E (GalNAc4,6diS-GlcA), precursor 2 + UDP-glucuronate => chondroitin sulfate E (GalNAc4,6diS-GlcA), precursor 3 + H+ + UDP  (Golgi apparatus)
   Genes: Chpf2 or Chpf or Chsy1 or Chsy3

9. N-acetylgalactosaminyl-proteoglycan 3-beta-glucuronosyltransferase, EC 2.4.1.226
   chondroitin sulfate E (GalNAc4,6diS-GlcA), precursor 3 + UDP-N-acetylglucosamine => chondroitin sulfate E (GalNAc4,6diS-GlcA), precursor 4 + H+ + UDP  (Golgi apparatus)
   Genes: Chpf or Chsy1 or Csgalnact1 or Csgalnact2 or Chsy3

10. carbohydrate sulfotransferase (chondroitin sulfate E), EC 2.8.2.-
   chondroitin sulfate E (GalNAc4,6diS-GlcA), precursor 4 + PAPS => chondroitin sulfate E (GalNAc4,6diS-GlcA), precursor 5a + H+ + PAP  (Golgi apparatus)
   Genes: Chst12 or Chst14 or Chst11 or Chst13

11. carbohydrate sulfotransferase (chondroitin sulfate E), EC 2.8.2.17
   chondroitin sulfate E (GalNAc4,6diS-GlcA), precursor 5a + PAPS => chondroitin sulfate E (GalNAc4,6diS-GlcA) proteoglycan + H+ + PAP  (Golgi apparatus)
   Genes: Chst7

12. carbohydrate sulfotransferase (chondroitin sulfate E), EC 2.8.2.17, 2.8.2.33
   chondroitin sulfate E (GalNAc4,6diS-GlcA), precursor 4 + PAPS => chondroitin sulfate E (GalNAc4,6diS-GlcA), precursor 5b + H+ + PAP  (Golgi apparatus)
   Genes: Chst3 or Chst7 or Chst15

13. chondroitin sulfate E (GalNAc4,6diS-GlcA), precursor 5b sulfation
   chondroitin sulfate E (GalNAc4,6diS-GlcA), precursor 5b + PAPS => chondroitin sulfate E (GalNAc4,6diS-GlcA) proteoglycan + H+ + PAP  (Golgi apparatus)
   Evidence: PMID 10956661

14. chondroitin sulfate A to chondroitin sulfate A (GalNAc4S-GlcA)... conversion, EC 2.4.1.175, 2.4.1.226
   chondroitin sulfate A (GalNAc4S-GlcA), B (IdoA2S-GalNAc4S), and E (GalNAc4,6diS-GlcA), precursor 1 + UDP-glucuronate => chondroitin sulfate A (GalNAc4S-GlcA) and B (IdoA2S-GalNAc4S), precursor 2 + H+ + UDP  (Golgi apparatus)
   Genes: Chpf2 or Chpf or Chsy1 or Chsy3

15. N-acetylgalactosaminyl-proteoglycan 3-beta-glucuronosyltransferase, EC 2.4.1.226
   chondroitin sulfate A (GalNAc4S-GlcA) and B (IdoA2S-GalNAc4S), precursor 2 + UDP-N-acetylglucosamine => chondroitin sulfate A (GalNAc4S-GlcA) and B (IdoA2S-GalNAc4S), precursor 3 + H+ + UDP  (Golgi apparatus)
   Genes: Chpf or Chsy1 or Csgalnact1 or Csgalnact2 or Chsy3

16. chondroitin sulfate A... to chondroitin sulfate B... conversion
   chondroitin sulfate A (GalNAc4S-GlcA) and B (IdoA2S-GalNAc4S), precursor 3 => chondroitin sulfate B (IdoA2S-GalNAc4S), precursor 4  (Golgi apparatus)

17. carbohydrate sulfotransferase (chondroitin sulfate B), EC 2.8.2.5, 2.8.2.35
   chondroitin sulfate B (IdoA2S-GalNAc4S), precursor 4 + PAPS => chondroitin sulfate B (IdoA2S-GalNAc4s), precursor 5 + H+ + PAP  (Golgi apparatus)
   Genes: Chst12 or Chst14 or Chst11 or Chst13

18. chondroitin-glucuronate 5-epimerase (chondroitin sulfate B), EC 5.1.3.19, 2.8.2.-
   chondroitin sulfate B (IdoA2S-GalNAc4s), precursor 5 + PAPS => chondroitin sulfate B - dermatan sulfate (IdoA2S-GalNAc4S) proteoglycan + H+ + PAP  (Golgi apparatus)
   Genes: Dse or Ust

19. carbohydrate sulfotransferase, EC 2.8.2.-
   chondroitin sulfate A (GalNAc4S-GlcA) and B (IdoA2S-GalNAc4S), precursor 3 + PAPS => chondroitin sulfate A (GalNAc4S-GlcA) proteoglycan + H+ + PAP  (Golgi apparatus)
   Genes: Chst12 or Chst14 or Chst11 or Chst13

20. chondroitin 6-sulfotransferase, EC 2.8.2.17, 2.8.2.33
   chondroitin sulfate precursor (GalNAc-GlcA-(Gal)2-Xyl-L-Ser (protein)) + 2 PAPS => chondroitin sulfate C (GalNAc6S-GlcA) and D (GlcNAc6S-GlcA2S), precursor 1 + 2 H+ + 2 PAP  (Golgi apparatus)
   Genes: Chst3 or Chst7 or Chst15

21. chondroitin sulfate C (GalNAc6S-GlcA)... sulfation
   chondroitin sulfate C (GalNAc6S-GlcA) and D (GlcNAc6S-GlcA2S), precursor 1 + 2 PAPS => chondroitin sulfate E (GalNAc4,6diS-GlcA), precursor 2 + 2 H+ + 2 PAP  (Golgi apparatus)

22. chondroitin sulfate C (GalNAc6S-GlcA)... to chondroitin sulfate C conversion, EC 2.4.1.175, 2.4.1.226
   chondroitin sulfate C (GalNAc6S-GlcA) and D (GlcNAc6S-GlcA2S), precursor 1 + UDP-glucuronate => chondroitin sulfate C (GalNAc6S-GlcA), precursor 2 + H+ + UDP  (Golgi apparatus)
   Genes: Chpf2 or Chpf or Chsy1 or Chsy3

23. N-acetylgalactosaminyl-proteoglycan 3-beta-glucuronosyltransferase, EC 2.4.1.226
   chondroitin sulfate C (GalNAc6S-GlcA), precursor 2 + UDP-N-acetylglucosamine => chondroitin sulfate C (GalNAc6S-GlcA), precursor 3 + H+ + UDP  (Golgi apparatus)
   Genes: Chpf or Chsy1 or Csgalnact1 or Csgalnact2 or Chsy3

24. carbohydrate sulfotransferase (chondroitin sulfate C), EC 2.8.2.17, 2.8.2.33
   chondroitin sulfate C (GalNAc6S-GlcA), precursor 3 + PAPS => chondroitin sulfate C (GalNAc6S-GlcA) proteoglycan + H+ + PAP  (Golgi apparatus)
   Genes: Chst3 or Chst7 or Chst15

25. uronyl 2-sulfotransferase, EC 2.8.2.-
   chondroitin sulfate C (GalNAc6S-GlcA) and D (GlcNAc6S-GlcA2S), precursor 1 + PAPS => chondroitin sulfate D (GlcNAc6S-GlcA2S) precursor 2 + H+ + PAP  (Golgi apparatus)
   Genes: Ust

26. chondroitin sulfate D (GlcNAc6S-GlcA2S)... to chondroitin sulfate D conversion, EC 2.4.1.175, 2.4.1.226
   chondroitin sulfate D (GlcNAc6S-GlcA2S) precursor 2 + UDP-glucuronate => chondroitin sulfate D (GlcNAc6S-GlcA2S), precursor 3 + H+ + UDP  (Golgi apparatus)
   Genes: Chpf2 or Chpf or Chsy1 or Chsy3

27. N-acetylgalactosaminyl-proteoglycan 3-beta-glucuronosyltransferase, EC 2.4.1.226
   chondroitin sulfate D (GlcNAc6S-GlcA2S), precursor 3 + UDP-N-acetylglucosamine => chondroitin sulfate D (GlcNAc6S-GlcA2S), precursor 4 + H+ + UDP  (Golgi apparatus)
   Genes: Chpf or Chsy1 or Csgalnact1 or Csgalnact2 or Chsy3

28. carbohydrate sulfotransferase (chondroitin sulfate D), EC 2.8.2.17, 2.8.2.33
   chondroitin sulfate D (GlcNAc6S-GlcA2S), precursor 4 + PAPS => chondroitin sulfate D (GlcNAc6S-GlcA2S), precursor 5 + H+ + PAP  (Golgi apparatus)
   Genes: Chst3 or Chst7 or Chst15

29. uronyl 2-sulfotransferase (chondroitin sulfate D (GlcNAc6S-GlcA2S), precursor 5), EC 2.8.2.-
   chondroitin sulfate D (GlcNAc6S-GlcA2S), precursor 5 + PAPS => chondroitin sulfate D (GlcNAc6S-GlcA2S) proteoglycan + H+ + PAP  (Golgi apparatus)
   Genes: Ust

30. glucuronosyl-galactosyl-proteoglycan 4-alpha-N-acetylglucosaminyltransferase, EC 2.4.1.223
   3-beta-D-glucuronosyl-3-beta-D-galactosyl-4-beta-D-galactosyl-O-beta-D-xylosylprotein + UDP-N-acetylglucosamine => H+ + heparan sulfate, precursor 1 + UDP  (Golgi apparatus)
   Genes: Extl3 or Extl2

31. exostosin glycosyltransferase (heparan sulfate), EC 2.4.1.224, 2.4.1.225
   heparan sulfate, precursor 1 + UDP-glucuronate => H+ + heparan sulfate, precursor 2 + UDP  (Golgi apparatus)
   Genes: Ext2 and Ext1

32. glucuronosyl-galactosyl-proteoglycan 4-alpha-N-acetylglucosaminyltransferase, EC 2.4.1.223, 2.4.1.224, 2.4.1.225
   heparan sulfate, precursor 2 + UDP-N-acetylglucosamine => H+ + heparan sulfate, precursor 3 + UDP  (Golgi apparatus)
   Genes: (Ext2 and Ext1) or Extl3 or Extl1

33. exostosin glycosyltransferase (heparan sulfate), EC 2.4.1.224, 2.4.1.225
   heparan sulfate, precursor 3 + UDP-glucuronate => H+ + heparan sulfate, precursor 4 + UDP  (Golgi apparatus)
   Genes: Ext2 and Ext1

34. glucuronosyl-galactosyl-proteoglycan 4-alpha-N-acetylglucosaminyltransferase, EC 2.4.1.223, 2.4.1.224, 2.4.1.225
   heparan sulfate, precursor 4 + UDP-N-acetylglucosamine => H+ + heparan sulfate, precursor 5 + UDP  (Golgi apparatus)
   Genes: (Ext2 and Ext1) or Extl3 or Extl1

35. exostosin glycosyltransferase (heparan sulfate), EC 2.4.1.224, 2.4.1.225
   heparan sulfate, precursor 5 + UDP-glucuronate => H+ + heparan sulfate, precursor 6 + UDP  (Golgi apparatus)
   Genes: Ext2 and Ext1

36. glucuronosyl-galactosyl-proteoglycan 4-alpha-N-acetylglucosaminyltransferase, EC 2.4.1.223, 2.4.1.224, 2.4.1.225
   heparan sulfate, precursor 6 + UDP-N-acetylglucosamine => H+ + heparan sulfate, precursor 7 + UDP  (Golgi apparatus)
   Genes: (Ext2 and Ext1) or Extl3 or Extl1

37. exostosin glycosyltransferase (heparan sulfate), EC 2.4.1.224, 2.4.1.225
   heparan sulfate, precursor 7 + UDP-glucuronate => H+ + heparan sulfate, precursor 8 + UDP  (Golgi apparatus)
   Genes: Ext2 and Ext1

38. glucuronosyl-galactosyl-proteoglycan 4-alpha-N-acetylglucosaminyltransferase, EC 2.4.1.223, 2.4.1.224, 2.4.1.225
   heparan sulfate, precursor 8 + UDP-N-acetylglucosamine => H+ + heparan sulfate, precursor 9 + UDP  (Golgi apparatus)
   Genes: (Ext2 and Ext1) or Extl3 or Extl1

39. [heparan sulfate]-glucosamine N-sulfotransferase (heparan sulfate, precursor 9), EC 2.8.2.8
   4 H2O + heparan sulfate, precursor 9 + 4 PAPS => 4 acetate + 4 H+ + heparan sulfate, precursor 10 + 4 PAP  (Golgi apparatus)
   Genes: Ndst1 or Ndst4 or Ndst3 or Ndst2

40. heparosan-N-sulfate-D-glucuronate glucurono-5-epimerase, EC 5.1.3.17
   heparan sulfate, precursor 10 => heparan sulfate, precursor 11  (Golgi apparatus)
   Genes: Glce

41. heparan sulfate 2-O-sulfotransferase (heparan sulfate, precursor 11), EC 2.8.2.-
   heparan sulfate, precursor 11 + 2 PAPS => 2 H+ + heparan sulfate, precursor 12 + 2 PAP  (Golgi apparatus)
   Genes: Hs2st1

42. heparan sulfate 6-O-sulfotransferase (heparan sulfate, precursor 12), EC 2.8.2.-
   heparan sulfate, precursor 12 + 3 PAPS => 3 H+ + heparan sulfate, precursor 13 + 3 PAP  (Golgi apparatus)
   Genes: Hs6st1 or Hs6st2 or Hs6st3

43. heparan sulfate-glucosamine 3-sulfotransferase (heparan sulfate), EC 2.8.2.23
   heparan sulfate, precursor 13 + PAPS => H+ + heparan sulfate, precursor 14 + PAP  (Golgi apparatus)
   Genes: Hs3st1 or Hs3st4 or Hs3st5

44. heparan sulfate-glucosamine 3-sulfotransferase (heparan sulfate), EC 2.8.2.23, 2.8.2.29
   heparan sulfate, precursor 14 + PAPS => H+ + heparan sulfate, precursor 15 + PAP  (Golgi apparatus)
   Genes: Hs3st2 or Hs3st4 or Hs3st5

45. [heparan sulfate]-glucosamine 3-sulfotransferase 1 (heparan sulfate), EC 2.8.2.23, 2.8.2.30
   heparan sulfate, precursor 15 + PAPS => H+ + heparan sulfate proteoglycan + PAP  (Golgi apparatus)
   Genes: Hs3st1 or Hs3st3b1 or Hs3st3a1 or Hs3st6 or Hs3st4 or Hs3st5